Organism: Oropetium thomaeum
Source: MapMan bin assignment (PLAZA 5.0)

Genes assigned to this bin (4):
Ot_Chr1_g09322, Ot_Chr6_gn37245, Ot_Chr7_g22384, Ot_Chr7_gn37882

MapMan bin: Phytohormone action > abscisic acid > perception and signalling > receptor activities > recruitment factor (CAR)
Identifier: 11.1.2.1.2
Parent bin: Phytohormone action > abscisic acid > perception and signalling > receptor activities
